MapMan bin: Chromatin organisation > nucleosome remodeling > SWI/SNF chromatin remodeling complexes > plant-specific components > component LFR
Species: Brachypodium distachyon
Database: MapMan bin assignment (PLAZA 5.0)
Identifier: 12.4.1.3.1
Parent bin: Chromatin organisation > nucleosome remodeling > SWI/SNF chromatin remodeling complexes > plant-specific components

Genes assigned to this bin (1):
- LOC100822874 (armadillo repeat-containing protein LFR)
